Organism: Gallus gallus

Inferred computationally, by protein orthology, from the curated human pathway; names of forms and residue numbers follow that pathway's proteins.

Steps, following the curated links (steps without a link are placed after those that make their inputs):

(1) IL6-activated JAK1 phosphorylates CD274
Reaction: CD274 [endoplasmic reticulum membrane] + ATP [endoplasmic reticulum lumen] => ADP [endoplasmic reticulum lumen] + phospho-CD274 {O-phospho-L-threonine at 112} [endoplasmic reticulum membrane]
Enzyme or catalyst: p-Y1034-JAK1 [endoplasmic reticulum lumen], protein tyrosine kinase activity (EC 2.7.10.2)
Where:
  p-Y1034-JAK1: with O4'-phospho-L-tyrosine at 1034
Evidence (PubMed): 31305264
Follows, from another pathway: JAK activation

(2) CD274 N-linked glycosylation in ER
Reaction: CD274 [endoplasmic reticulum membrane] + glycan G00008 [lumenal side of endoplasmic reticulum membrane] => CD274 {N-glycosylated residue at 192, N-glycosylated residue at 200, N-glycosylated residue at 219} [endoplasmic reticulum membrane]
Enzyme or catalyst: OST complex [endoplasmic reticulum membrane], dolichyl-diphosphooligosaccharide-protein glycotransferase activity (EC 2.4.99.18)
Positive regulators: phospho-CD274 {O-phospho-L-threonine at 112} [endoplasmic reticulum membrane]
Inhibited by: phospho-CD274 {O-phospho-L-serine at 184, O-phospho-L-threonine at 180} [endoplasmic reticulum membrane]
Where:
  OST complex = any of OST-A, OST-B
  OST-A = complex of OST-A Subcomplex II, OST Subcomplex I, OST Subcomplex III
  OST-A Subcomplex II = complex of Ghost homologue of OSTC, STT3A (RCJMB04_6o16), Ghost homologue of OST4
  OST Subcomplex I = complex of RPN1, TMEM258
  OST Subcomplex III = complex of DDOST, RPN2, DAD1
  OST-B = complex of OST Subcomplex I, OST-B Subcomplex II, OST Subcomplex III
  OST-B Subcomplex II = complex of STT3B, MAGT1,TUSC3, Ghost homologue of OST4
  MAGT1,TUSC3 = any of MAGT1, TUSC3
Evidence (PubMed): 31305264, 27572267, 29765039
Follows, from another pathway: JAK activation
Leads to: step 3

(3) Transport of N-glycosylated CD274 to Golgi
Reaction: CD274 {N-glycosylated residue at 192, N-glycosylated residue at 200, N-glycosylated residue at 219} [endoplasmic reticulum membrane] => CD274 {N-glycosylated residue at 192, N-glycosylated residue at 200, N-glycosylated residue at 219} [Golgi membrane]
Evidence (PubMed): 30118680, 27572267
Leads to: step 4

(4) B3GNT3 mediated CD274 glycosylation in Golgi
Reaction: UDP-GlcNAc [Golgi lumen] + CD274 {N-glycosylated residue at 192, N-glycosylated residue at 200, N-glycosylated residue at 219} [Golgi membrane] => CD274 {O-(N-acetylamino)galactosyl-L-serine} [Golgi membrane] + UDP [Golgi lumen]
Enzyme or catalyst: B3GNT3(1-372) [Golgi membrane], N-acetyllactosaminide beta-1,3-N-acetylglucosaminyltransferase activity (EC 2.4.1.149)
Where:
  UDP-GlcNAc = UDP-N-acetyl-alpha-D-glucosamine(2-)
Evidence (PubMed): 29438695, 33718036
Leads to: step 5

(5) MIB2-mediated K63-ubiquitination of CD274
Reaction: K63polyUb [cytosol] + CD274 {O-(N-acetylamino)galactosyl-L-serine} [Golgi membrane] => CD274 {ubiquitinylated lysine} [Golgi membrane]
Enzyme or catalyst: MIB2 [Golgi membrane], ubiquitin protein ligase activity (EC 2.3.2.-)
Evidence (PubMed): 36719382
Leads to: step 6

(6) K63-Ub-polyLacNac-Glycosylated CD274 transport to plasma membrane
Reaction: CD274 {ubiquitinylated lysine} [Golgi membrane] => CD274 {O-(N-acetylamino)galactosyl-L-serine} [plasma membrane]
Evidence (PubMed): 36719382, 32504749

(7) PD-1 binds PD-L1,PD-L2
Reaction: PD-L1,PD-L2 + PDCD1 => PDCD1:PD-L1,PD-L2
Location: plasma membrane
Inhibited by: PDCD1:PDCD1 inhibitors
Where:
  PD-L1,PD-L2 = any of PDCD1LG2, CD274 {O-(N-acetylamino)galactosyl-L-serine}
  PDCD1:PD-L1,PD-L2 = complex of PD-L1,PD-L2, PDCD1
  PDCD1:PDCD1 inhibitors = complex of PDCD1 inhibitors, PDCD1
  PDCD1 inhibitors = any of REGN2810 (10090), MDX-1106 (7335), camrelizumab (9758)
Evidence (PubMed): 17968013, 12893276

Participating genes (18): 10090, 7335, 9758, B3GNT3, CD274, DAD1, DDOST, JAK1, MAGT1, MIB2, PDCD1, PDCD1LG2, RCJMB04_6o16, RPN1, RPN2, STT3B, TMEM258, TUSC3

Pathway: PD-L1(CD274) glycosylation and translocation to plasma membrane
Reactome R-GGA-9931295

Parent pathway: Regulation of PD-L1(CD274) Post-translational modification

Evidence (PubMed): 31305264, 29438695, 36719382, 27572267, 30118680